# RNA biosynthesis > DNA-dependent RNA polymerase (Pol) complexes > Pol I-V shared regulatory components > subunit 4

Organism: Aegilops tauschii
Source: MapMan bin assignment (PLAZA 5.0)

Genes assigned to this bin (3):
- AET6Gv20118600
- AET6Gv20159500
- AET6Gv20721300

Identifier: 15.1.6.2
Parent bin: RNA biosynthesis > DNA-dependent RNA polymerase (Pol) complexes > Pol I-V shared regulatory components
